Organism: Solanum lycopersicum
Source: MapMan bin assignment (MapMan store resource 539)

Genes assigned to this bin (1):
- LOC101258885 (photosynthetic NDH subunit of subcomplex B 3, chloroplastic)

MapMan bin: Photosynthesis > photophosphorylation > chlororespiration > NADH dehydrogenase-like (NDH) complex > subcomplex B > component PnsB3/NDF4
Identifier: 1.1.8.1.3.3
Parent bin: Photosynthesis > photophosphorylation > chlororespiration > NADH dehydrogenase-like (NDH) complex > subcomplex B
